A KEGG organism pathway
Organism: Micrococcus terreus (Prokaryotes > Bacteria > Actinomycetota > Micrococcus)
The steps and any description are KEGG's general ones. This genome's genes are matched to them by orthology.

Reaction sequence 1 (genes listed for only part of it):
(1) Phosphoenolpyruvate + D-Erythrose 4-phosphate => 2-Dehydro-3-deoxy-D-arabino-heptonate 7-phosphate. Phosphoenolpyruvate + D-Erythrose 4-phosphate + H2O <=> 2-Dehydro-3-deoxy-D-arabino-heptonate 7-phosphate + Orthophosphate (R01826, EC 2.5.1.54). Catalysed by 3-deoxy-7-phosphoheptulonate synthase: R3I42_05180.
(2) 2-Dehydro-3-deoxy-D-arabino-heptonate 7-phosphate => 3-Dehydroquinate. 2-Dehydro-3-deoxy-D-arabino-heptonate 7-phosphate <=> 3-Dehydroquinate + Orthophosphate (R03083, EC 4.2.3.4). Catalysed by 3-dehydroquinate synthase: aroB (R3I42_04585).
(3) 3-Dehydroquinate <=> 3-Dehydroshikimate. 3-Dehydroquinate <=> 3-Dehydroshikimate + H2O (R03084, EC 4.2.1.10). Catalysed by 3-dehydroquinate dehydratase I: aroD (R3I42_04170).
(4) 3-Dehydroshikimate <=> Shikimate. Reaction R02413. No gene is listed for this step.
(5) Shikimate => Shikimate 3-phosphate. ATP + Shikimate <=> ADP + Shikimate 3-phosphate (R02412, EC 2.7.1.71). Catalysed by shikimate kinase: R3I42_04590.
(6) Shikimate 3-phosphate <=> 5-O-(1-Carboxyvinyl)-3-phosphoshikimate. Phosphoenolpyruvate + Shikimate 3-phosphate <=> Orthophosphate + 5-O-(1-Carboxyvinyl)-3-phosphoshikimate (R03460, EC 2.5.1.19). Catalysed by 3-phosphoshikimate 1-carboxyvinyltransferase: aroA (R3I42_01775).
(7) 5-O-(1-Carboxyvinyl)-3-phosphoshikimate => Chorismate. 5-O-(1-Carboxyvinyl)-3-phosphoshikimate <=> Chorismate + Orthophosphate (R01714, EC 4.2.3.5). Catalysed by chorismate synthase: aroC (R3I42_04595).

Reaction sequence 2:
(1) Chorismate => Anthranilate. Chorismate + Ammonia <=> Anthranilate + Pyruvate + H2O (R00985, EC 4.1.3.27). Catalysed by anthranilate synthase component I: R3I42_03220. Alternatively: Chorismate + L-Glutamine <=> Anthranilate + Pyruvate + L-Glutamate (R00986, EC 4.1.3.27). Catalysed by anthranilate synthase component I: R3I42_03220.
(2) Anthranilate <=> N-(5-Phospho-D-ribosyl)anthranilate. N-(5-Phospho-D-ribosyl)anthranilate + Diphosphate <=> Anthranilate + 5-Phospho-alpha-D-ribose 1-diphosphate (R01073, EC 2.4.2.18). Catalysed by anthranilate phosphoribosyltransferase: trpD (R3I42_04185).
(3) N-(5-Phospho-D-ribosyl)anthranilate <=> 1-(2-Carboxyphenylamino)-1-deoxy-D-ribulose 5-phosphate (R03509, EC 5.3.1.24). Catalysed by phosphoribosyl isomerase A: priA (R3I42_01575).
(4) 1-(2-Carboxyphenylamino)-1-deoxy-D-ribulose 5-phosphate <=> Indoleglycerol phosphate. 1-(2-Carboxyphenylamino)-1-deoxy-D-ribulose 5-phosphate <=> Indoleglycerol phosphate + CO2 + H2O (R03508, EC 4.1.1.48). Catalysed by indole-3-glycerol phosphate synthase: trpC (R3I42_03235).
(5) Indoleglycerol phosphate <=> L-Tryptophan. L-Serine + Indoleglycerol phosphate <=> L-Tryptophan + D-Glyceraldehyde 3-phosphate + H2O (R02722, EC 4.2.1.20). Catalysed by tryptophan synthase alpha chain: trpA (R3I42_03245); tryptophan synthase beta chain: trpB (R3I42_03240).

Reaction sequence 3:
(1) Chorismate <=> Prephenate (R01715, EC 5.4.99.5). Catalysed by chorismate mutase: R3I42_05845.
(2) Prephenate => Phenylpyruvate. Prephenate <=> Phenylpyruvate + H2O + CO2 (R01373, EC 4.2.1.51, 4.2.1.91). Catalysed by cyclohexadienyl dehydratase: R3I42_05375; prephenate dehydratase: pheA (R3I42_11435).
(3) Phenylpyruvate <=> L-Phenylalanine. L-Phenylalanine + 2-Oxoglutarate <=> Phenylpyruvate + L-Glutamate (R00694, EC 2.6.1.1, 2.6.1.9). Catalysed by aspartate aminotransferase: R3I42_07565; histidinol-phosphate aminotransferase: R3I42_09695, R3I42_01555.

Reaction sequence 4:
(1) Chorismate <=> Prephenate. Reaction R01715 (R3I42_05845), as in step 1 of reaction sequence 3.
(2) Prephenate <=> 3-(4-Hydroxyphenyl)pyruvate. Prephenate + NAD+ <=> 3-(4-Hydroxyphenyl)pyruvate + CO2 + NADH + H+ (R01728, EC 1.3.1.12). Catalysed by prephenate dehydrogenase: R3I42_05400.
(3) 3-(4-Hydroxyphenyl)pyruvate <=> L-Tyrosine. L-Tyrosine + 2-Oxoglutarate <=> 3-(4-Hydroxyphenyl)pyruvate + L-Glutamate (R00734, EC 2.6.1.1, 2.6.1.9). Catalysed by aspartate aminotransferase: R3I42_07565; histidinol-phosphate aminotransferase: R3I42_09695, R3I42_01555.

Further reactions:
* L-Arogenate => L-Phenylalanine. L-Arogenate <=> L-Phenylalanine + H2O + CO2 (R00691, EC 4.2.1.51, 4.2.1.91). Catalysed by cyclohexadienyl dehydratase: R3I42_05375; prephenate dehydratase: pheA.
* Indoleglycerol phosphate <=> Indole. Indoleglycerol phosphate <=> Indole + D-Glyceraldehyde 3-phosphate (R02340, EC 4.2.1.20). Catalysed by tryptophan synthase alpha chain: trpA; tryptophan synthase beta chain: trpB.
* Indole => L-Tryptophan. L-Serine + Indole <=> L-Tryptophan + H2O (R00674, EC 4.2.1.20). Catalysed by tryptophan synthase alpha chain: trpA; tryptophan synthase beta chain: trpB.

Name of this pathway: Phenylalanine, tyrosine and tryptophan biosynthesis - Micrococcus terreus
KEGG pathway mteu00400
Class: Metabolism > Amino acid metabolism
